Regulon: Do022031.1 targets (part 3 of 3)
Species: Dichanthelium oligosanthes
Database: PlantRegMap
Method: promoter scan with the factor's binding motif, no further support

Genes with the motif in their promoter, continued:
Do019842.1, Do019843.1, Do019848.1, Do019849.1, Do019853.1, Do019855.1, Do019867.1, Do019869.1, Do019870.1, Do019874.1, Do019879.1, Do019891.1, Do019898.1, Do019903.1, Do019908.1, Do019912.1, Do019914.1, Do019916.1, Do019934.1, Do019938.1, Do019940.1, Do019944.1, Do019948.1, Do019949.1, Do019956.1,
Do019975.1, Do019983.1, Do019988.1, Do019991.1, Do019995.1, Do019996.1, Do020002.1, Do020008.1, Do020018.1, Do020021.1, Do020025.1, Do020030.1, Do020031.1, Do020032.1, Do020037.1, Do020040.1, Do020044.1, Do020058.1, Do020064.1, Do020069.1, Do020075.1, Do020081.1, Do020082.1, Do020086.1, Do020087.1,
Do020092.1, Do020094.1, Do020098.1, Do020100.1, Do020103.1, Do020109.1, Do020114.1, Do020118.1, Do020119.1, Do020122.1, Do020123.1, Do020125.1, Do020129.1, Do020149.1, Do020150.1, Do020151.1, Do020153.1, Do020157.1, Do020158.1, Do020162.1, Do020164.1, Do020167.1, Do020168.1, Do020173.1, Do020182.1,
Do020185.1, Do020189.1, Do020193.1, Do020194.1, Do020196.1, Do020200.1, Do020202.1, Do020203.1, Do020204.1, Do020208.1, Do020216.1, Do020223.1, Do020235.1, Do020245.1, Do020249.1, Do020251.1, Do020252.1, Do020256.1, Do020258.1, Do020262.1, Do020265.1, Do020267.1, Do020268.1, Do020271.1, Do020278.1,
Do020279.1, Do020280.1, Do020287.1, Do020288.1, Do020294.1, Do020295.1, Do020297.1, Do020299.1, Do020303.1, Do020306.1, Do020307.1, Do020309.1, Do020314.1, Do020315.1, Do020316.1, Do020319.1, Do020324.1, Do020329.1, Do020332.1, Do020339.1, Do020341.1, Do020345.1, Do020350.1, Do020360.1, Do020362.1,
Do020363.1, Do020365.1, Do020369.1, Do020370.1, Do020373.1, Do020379.1, Do020380.1, Do020385.1, Do020386.1, Do020389.1, Do020392.1, Do020393.1, Do020424.1, Do020426.1, Do020430.1, Do020432.1, Do020436.1, Do020440.1, Do020444.1, Do020445.1, Do020449.1, Do020450.1, Do020451.1, Do020455.1, Do020470.1,
Do020479.1, Do020484.1, Do020485.1, Do020486.1, Do020496.1, Do020500.1, Do020509.1, Do020514.1, Do020517.1, Do020518.1, Do020519.1, Do020525.1, Do020526.1, Do020531.1, Do020533.1, Do020539.1, Do020544.1, Do020553.1, Do020554.1, Do020556.1, Do020569.1, Do020573.1, Do020578.1, Do020585.1, Do020586.1,
Do020593.1, Do020594.1, Do020605.1, Do020606.1, Do020608.1, Do020610.1, Do020611.1, Do020613.1, Do020616.1, Do020617.1, Do020618.1, Do020619.1, Do020620.1, Do020623.1, Do020624.1, Do020631.1, Do020637.1, Do020641.1, Do020642.1, Do020668.1, Do020671.1, Do020681.1, Do020689.1, Do020693.1, Do020699.1,
Do020700.1, Do020705.1, Do020709.1, Do020711.1, Do020725.1, Do020738.1, Do020744.1, Do020748.1, Do020749.1, Do020752.1, Do020755.1, Do020756.1, Do020766.1, Do020771.1, Do020774.1, Do020775.1, Do020776.1, Do020778.1, Do020784.1, Do020792.1, Do020794.1, Do020799.1, Do020800.1, Do020803.1, Do020804.1,
Do020823.1, Do020831.1, Do020838.1, Do020848.1, Do020849.1, Do020856.1, Do020857.1, Do020858.1, Do020866.1, Do020870.1, Do020880.1, Do020895.1, Do020897.1, Do020910.1, Do020915.1, Do020917.1, Do020918.1, Do020922.1, Do020923.1, Do020926.1, Do020927.1, Do020928.1, Do020929.1, Do020933.1, Do020934.1,
Do020935.1, Do020936.1, Do020938.1, Do020941.1, Do020949.1, Do020953.1, Do020955.1, Do020958.1, Do020959.1, Do020964.1, Do020970.1, Do020974.1, Do020993.1, Do021000.1, Do021002.1, Do021003.1, Do021007.1, Do021010.1, Do021011.1, Do021016.1, Do021018.1, Do021023.1, Do021028.1, Do021031.1, Do021037.1,
Do021041.1, Do021042.1, Do021050.1, Do021052.1, Do021053.1, Do021067.1, Do021068.1, Do021073.1, Do021075.1, Do021080.1, Do021092.1, Do021094.1, Do021104.1, Do021106.1, Do021108.1, Do021109.1, Do021112.1, Do021114.1, Do021123.1, Do021124.1, Do021125.1, Do021129.1, Do021131.1, Do021136.1, Do021154.1,
Do021157.1, Do021158.1, Do021161.1, Do021162.1, Do021165.1, Do021166.1, Do021167.1, Do021171.1, Do021179.1, Do021180.1, Do021185.1, Do021186.1, Do021190.1, Do021192.1, Do021194.1, Do021208.1, Do021210.1, Do021214.1, Do021220.1, Do021224.1, Do021232.1, Do021235.1, Do021236.1, Do021241.1, Do021242.1,
Do021251.1, Do021252.1, Do021257.1, Do021262.1, Do021263.1, Do021265.1, Do021276.1, Do021279.1, Do021296.1, Do021299.1, Do021303.1, Do021307.1, Do021323.1, Do021327.1, Do021331.1, Do021333.1, Do021334.1, Do021337.1, Do021338.1, Do021342.1, Do021346.1, Do021348.1, Do021349.1, Do021353.1, Do021354.1,
Do021366.1, Do021367.1, Do021368.1, Do021369.1, Do021371.1, Do021372.1, Do021378.1, Do021380.1, Do021383.1, Do021384.1, Do021389.1, Do021390.1, Do021394.1, Do021401.1, Do021402.1, Do021403.1, Do021412.1, Do021414.1, Do021415.1, Do021425.1, Do021426.1, Do021430.1, Do021432.1, Do021437.1, Do021442.1,
Do021447.1, Do021455.1, Do021462.1, Do021471.1, Do021473.1, Do021474.1, Do021480.1, Do021481.1, Do021485.1, Do021493.1, Do021496.1, Do021498.1, Do021499.1, Do021503.1, Do021505.1, Do021509.1, Do021525.1, Do021535.1, Do021536.1, Do021539.1, Do021547.1, Do021556.1, Do021561.1, Do021565.1, Do021566.1,
Do021569.1, Do021570.1, Do021571.1, Do021580.1, Do021588.1, Do021598.1, Do021599.1, Do021601.1, Do021608.1, Do021612.1, Do021614.1, Do021621.1, Do021622.1, Do021624.1, Do021629.1, Do021631.1, Do021632.1, Do021636.1, Do021640.1, Do021641.1, Do021645.1, Do021646.1, Do021647.1, Do021648.1, Do021649.1,
Do021652.1, Do021653.1, Do021658.1, Do021661.1, Do021663.1, Do021666.1, Do021669.1, Do021673.1, Do021680.1, Do021688.1, Do021692.1, Do021699.1, Do021703.1, Do021704.1, Do021706.1, Do021709.1, Do021715.1, Do021742.1, Do021743.1, Do021744.1, Do021745.1, Do021752.1, Do021756.1, Do021758.1, Do021766.1,
Do021777.1, Do021783.1, Do021784.1, Do021786.1, Do021787.1, Do021796.1, Do021808.1, Do021809.1, Do021810.1, Do021822.1, Do021823.1, Do021835.1, Do021844.1, Do021850.1, Do021861.1, Do021862.1, Do021869.1, Do021875.1, Do021877.1, Do021881.1, Do021883.1, Do021884.1, Do021894.1, Do021896.1, Do021907.1,
Do021914.1, Do021925.1, Do021931.1, Do021939.1, Do021953.1, Do021957.1, Do021958.1, Do021960.1, Do021963.1, Do021965.1, Do021966.1, Do021968.1, Do021971.1, Do021973.1, Do021978.1, Do021986.1, Do021990.1, Do021997.1, Do022002.1, Do022010.1, Do022012.1, Do022016.1, Do022020.1, Do022026.1, Do022030.1,
Do022034.1, Do022036.1, Do022038.1, Do022042.1, Do022043.1, Do022048.1, Do022055.1, Do022065.1, Do022082.1, Do022087.1, Do022089.1, Do022091.1, Do022102.1, Do022105.1, Do022109.1, Do022112.1, Do022115.1, Do022116.1, Do022121.1, Do022123.1, Do022140.1, Do022152.1, Do022153.1, Do022156.1, Do022160.1,
Do022162.1, Do022164.1, Do022167.1, Do022173.1, Do022175.1, Do022176.1, Do022177.1, Do022180.1, Do022194.1, Do022196.1, Do022200.1, Do022208.1, Do022210.1, Do022212.1, Do022218.1, Do022221.1, Do022222.1, Do022223.1, Do022227.1, Do022234.1, Do022235.1, Do022237.1, Do022239.1, Do022242.1, Do022245.1,
Do022260.1, Do022263.1, Do022264.1, Do022266.1, Do022269.1, Do022275.1, Do022282.1, Do022289.1, Do022291.1, Do022293.1, Do022310.1, Do022315.1, Do022321.1, Do022326.1, Do022330.1, Do022336.1, Do022337.1, Do022345.1, Do022346.1, Do022369.1, Do022375.1, Do022376.1, Do022388.1, Do022391.1, Do022397.1,
Do022400.1, Do022404.1, Do022417.1, Do022427.1, Do022432.1, Do022433.1, Do022435.1, Do022437.1, Do022439.1, Do022445.1, Do022455.1, Do022456.1, Do022459.1, Do022462.1, Do022466.1, Do022473.1, Do022477.1, Do022479.1, Do022480.1, Do022483.1, Do022488.1, Do022495.1, Do022496.1, Do022501.1, Do022506.1,
Do022515.1, Do022517.1, Do022519.1, Do022521.1, Do022523.1, Do022528.1, Do022531.1, Do022534.1, Do022536.1, Do022537.1, Do022541.1, Do022542.1, Do022545.1, Do022549.1, Do022550.1, Do022552.1, Do022563.1, Do022566.1, Do022569.1, Do022573.1, Do022576.1, Do022577.1, Do022593.1, Do022598.1, Do022601.1,
Do022605.1, Do022608.1, Do022615.1, Do022621.1, Do022624.1, Do022626.1, Do022628.1, Do022634.1, Do022636.1, Do022637.1, Do022647.1, Do022650.1, Do022655.1, Do022657.1, Do022681.1, Do022682.1, Do022687.1, Do022688.1, Do022692.1, Do022696.1, Do022698.1, Do022703.1, Do022704.1, Do022710.1, Do022712.1,
Do022724.1, Do022727.1, Do022728.1, Do022731.1, Do022732.1, Do022734.1, Do022735.1, Do022739.1, Do022741.1, Do022749.1, Do022755.1, Do022757.1, Do022759.1, Do022760.1, Do022762.1, Do022784.1, Do022786.1, Do022789.1, Do022791.1, Do022792.1, Do022798.1, Do022801.1, Do022807.1, Do022811.1, Do022812.1,
Do022818.1, Do022825.1, Do022828.1, Do022829.1, Do022833.1, Do022835.1, Do022836.1, Do022839.1, Do022840.1, Do022854.1, Do022858.1, Do022871.1, Do022873.1, Do022876.1, Do022877.1, Do022880.1, Do022881.1, Do022886.1, Do022891.1, Do022892.1, Do022899.1, Do022909.1, Do022911.1, Do022912.1, Do022914.1,
Do022917.1, Do022918.1, Do022923.1, Do022924.1, Do022925.1, Do022929.1, Do022930.1, Do022932.1, Do022933.1, Do022936.1, Do022940.1, Do022941.1, Do022949.1, Do022957.1, Do022959.1, Do022973.1, Do022974.1, Do022975.1, Do022976.1, Do022978.1, Do022982.1, Do022998.1, Do022999.1, Do023004.1, Do023008.1,
Do023014.1, Do023019.1, Do023026.1, Do023027.1, Do023031.1, Do023044.1, Do023046.1, Do023047.1, Do023049.1, Do023054.1, Do023055.1, Do023059.1, Do023060.1, Do023061.1, Do023065.1, Do023072.1, Do023088.1, Do023090.1, Do023097.1, Do023099.1, Do023100.1, Do023115.1, Do023122.1, Do023130.1, Do023133.1,
Do023134.1, Do023135.1, Do023138.1, Do023139.1, Do023147.1, Do023148.1, Do023149.1, Do023154.1, Do023161.1, Do023166.1, Do023167.1, Do023168.1, Do023169.1, Do023173.1, Do023174.1, Do023176.1, Do023178.1, Do023182.1, Do023184.1, Do023186.1, Do023192.1, Do023197.1, Do023199.1, Do023202.1, Do023211.1,
Do023212.1, Do023215.1, Do023223.1, Do023228.1, Do023235.1, Do023251.1, Do023260.1, Do023270.1, Do023272.1, Do023279.1, Do023281.1, Do023283.1, Do023287.1, Do023288.1, Do023291.1, Do023296.1, Do023298.1, Do023304.1, Do023305.1, Do023309.1, Do023311.1, Do023312.1, Do023321.1, Do023325.1, Do023326.1,
Do023328.1, Do023329.1, Do023330.1, Do023332.1, Do023334.1, Do023345.1, Do023362.1, Do023366.1, Do023367.1, Do023371.1, Do023373.1, Do023374.1, Do023379.1, Do023381.1, Do023382.1, Do023386.1, Do023387.1, Do023388.1, Do023391.1, Do023393.1, Do023397.1, Do023402.1, Do023404.1, Do023405.1, Do023407.1,
Do023409.1, Do023413.1, Do023414.1, Do023424.1, Do023432.1, Do023435.1, Do023438.1, Do023447.1, Do023453.1, Do023454.1, Do023458.1, Do023467.1, Do023471.1, Do023475.1, Do023479.1, Do023480.1, Do023483.1, Do023486.1, Do023491.1, Do023497.1, Do023498.1, Do023499.1, Do023520.1, Do023529.1, Do023534.1,
Do023535.1, Do023550.1, Do023554.1, Do023565.1, Do023566.1, Do023577.1, Do023579.1, Do023586.1, Do023587.1, Do023588.1, Do023591.1, Do023596.1, Do023597.1, Do023603.1, Do023611.1, Do023618.1, Do023619.1, Do023625.1, Do023627.1, Do023630.1, Do023634.1, Do023640.1, Do023644.1, Do023649.1, Do023660.1,
Do023662.1, Do023666.1, Do023674.1, Do023677.1, Do023678.1, Do023679.1, Do023680.1, Do023681.1, Do023691.1, Do023695.1, Do023708.1, Do023718.1, Do023719.1, Do023720.1, Do023731.1, Do023733.1, Do023737.1, Do023741.1, Do023744.1, Do023745.1, Do023746.1, Do023748.1, Do023751.1, Do023752.1, Do023756.1,
Do023762.1, Do023764.1, Do023768.1, Do023770.1, Do023774.1, Do023775.1, Do023779.1, Do023784.1, Do023789.1, Do023796.1, Do023805.1, Do023806.1, Do023809.1, Do023812.1, Do023813.1, Do023819.1, Do023823.1, Do023824.1, Do023825.1, Do023830.1, Do023831.1, Do023849.1, Do023852.1, Do023855.1, Do023858.1,
Do023864.1, Do023866.1, Do023870.1, Do023877.1, Do023884.1, Do023888.1, Do023900.1, Do023904.1, Do023906.1, Do023907.1, Do023912.1, Do023917.1, Do023922.1, Do023924.1, Do023933.1, Do023939.1, Do023942.1, Do023946.1, Do023947.1, Do023950.1, Do023961.1, Do023962.1, Do023973.1, Do023984.1, Do023986.1,
Do023991.1, Do023995.1, Do024012.1, Do024015.1, Do024018.1, Do024024.1, Do024036.1, Do024042.1, Do024044.1, Do024048.1, Do024052.1, Do024059.1, Do024068.1, Do024069.1, Do024071.1, Do024082.1, Do024090.1, Do024095.1, Do024103.1, Do024105.1, Do024107.1, Do024112.1, Do024113.1, Do024118.1, Do024123.1,
Do024147.1, Do024155.1, Do024159.1, Do024160.1, Do024163.1, Do024165.1, Do024169.1, Do024172.1, Do024179.1, Do024180.1, Do024182.1, Do024192.1, Do024193.1, Do024204.1, Do024208.1, Do024209.1, Do024211.1, Do024218.1, Do024219.1, Do024220.1, Do024222.1, Do024227.1, Do024233.1, Do024236.1, Do024239.1,
Do024240.1, Do024241.1, Do024245.1, Do024253.1, Do024255.1, Do024259.1, Do024274.1, Do024283.1, Do024292.1, Do024293.1, Do024296.1, Do024297.1, Do024300.1, Do024308.1, Do024312.1, Do024315.1, Do024316.1, Do024317.1, Do024318.1, Do024320.1, Do024321.1, Do024325.1, Do024326.1, Do024329.1, Do024332.1,
Do024339.1, Do024340.1, Do024349.1, Do024356.1, Do024364.1, Do024390.1, Do024391.1, Do024394.1, Do024398.1, Do024407.1, Do024408.1, Do024409.1, Do024414.1, Do024415.1, Do024428.1, Do024438.1, Do024439.1, Do024440.1, Do024450.1, Do024455.1, Do024458.1, Do024459.1, Do024460.1, Do024463.1, Do024467.1,
Do024474.1, Do024475.1, Do024478.1, Do024484.1, Do024489.1, Do024495.1, Do024496.1, Do024497.1, Do024498.1, Do024517.1, Do024520.1, Do024522.1, Do024523.1, Do024529.1, Do024532.1, Do024536.1, Do024544.1, Do024546.1, Do024557.1, Do024559.1, Do024561.1, Do024567.1, Do024576.1, Do024581.1, Do024591.1,
Do024594.1, Do024595.1, Do024602.1, Do024605.1, Do024606.1, Do024607.1, Do024614.1, Do024647.1, Do024652.1, Do024653.1, Do024654.1, Do024657.1, Do024677.1, Do024680.1, Do024684.1, Do024688.1, Do024691.1, Do024699.1, Do024702.1, Do024716.1, Do024718.1, Do024731.1, Do024736.1, Do024743.1, Do024749.1,
Do024758.1, Do024759.1, Do024763.1, Do024771.1, Do024787.1, Do024789.1, Do024795.1, Do024796.1, Do024803.1, Do024806.1, Do024825.1, Do024830.1, Do024843.1, Do024844.1, Do024846.1, Do024847.1, Do024860.1, Do024864.1, Do024865.1, Do024868.1, Do024874.1, Do024875.1, Do024878.1, Do024882.1, Do024884.1,
Do024888.1, Do024891.1, Do024892.1, Do024895.1, Do024897.1, Do024907.1, Do024908.1, Do024920.1, Do024924.1, Do024930.1, Do024937.1, Do024950.1, Do024955.1, Do024962.1, Do024964.1, Do024970.1, Do024972.1, Do024973.1, Do024976.1, Do024992.1, Do024994.1, Do024997.1, Do024999.1, Do025002.1, Do025005.1,
Do025010.1, Do025014.1, Do025018.1, Do025020.1, Do025021.1, Do025024.1, Do025034.1, Do025036.1, Do025047.1, Do025054.1, Do025055.1, Do025060.1, Do025063.1, Do025069.1, Do025080.1, Do025083.1, Do025085.1, Do025087.1, Do025089.1, Do025095.1, Do025098.1, Do025106.1, Do025107.1, Do025110.1, Do025115.1,
Do025121.1, Do025127.1, Do025133.1, Do025136.1, Do025137.1, Do025138.1, Do025140.1, Do025143.1, Do025151.1, Do025152.1, Do025162.1, Do025167.1, Do025170.1, Do025175.1, Do025176.1, Do025187.1, Do025194.1, Do025199.1, Do025206.1, Do025212.1, Do025215.1, Do025224.1, Do025225.1, Do025227.1, Do025229.1,
Do025232.1, Do025236.1, Do025244.1, Do025247.1, Do025251.1, Do025260.1, Do025261.1, Do025267.1, Do025268.1, Do025271.1, Do025284.1, Do025286.1, Do025297.1, Do025306.1, Do025307.1, Do025308.1, Do025311.1, Do025314.1, Do025318.1, Do025319.1, Do025330.1, Do025344.1, Do025346.1, Do025353.1, Do025354.1,
Do025355.1, Do025365.1, Do025367.1, Do025377.1, Do025379.1, Do025380.1, Do025384.1, Do025385.1, Do025387.1, Do025390.1, Do025393.1, Do025398.1, Do025400.1, Do025413.1, Do025414.1, Do025419.1, Do025426.1, Do025432.1, Do025435.1, Do025438.1, Do025449.1, Do025452.1, Do025453.1, Do025456.1, Do025457.1,
Do025459.1, Do025461.1, Do025465.1, Do025476.1, Do025478.1, Do025482.1, Do025487.1, Do025501.1, Do025502.1, Do025507.1, Do025518.1, Do025529.1, Do025532.1, Do025536.1, Do025540.1, Do025551.1, Do025552.1, Do025553.1, Do025557.1, Do025562.1, Do025564.1, Do025566.1, Do025572.1, Do025577.1, Do025591.1,
Do025594.1, Do025606.1, Do025613.1, Do025617.1, Do025633.1, Do025644.1, Do025647.1, Do025648.1, Do025655.1, Do025659.1, Do025660.1, Do025667.1, Do025669.1, Do025673.1, Do025675.1, Do025676.1, Do025686.1, Do025687.1, Do025695.1, Do025703.1, Do025717.1, Do025723.1, Do025727.1, Do025733.1, Do025735.1,
Do025739.1, Do025741.1, Do025746.1, Do025748.1, Do025749.1, Do025753.1, Do025754.1, Do025757.1, Do025758.1, Do025762.1, Do025772.1, Do025774.1, Do025778.1, Do025779.1, Do025780.1, Do025785.1, Do025796.1, Do025798.1, Do025803.1, Do025805.1, Do025807.1, Do025808.1, Do025810.1, Do025812.1, Do025817.1,
Do025830.1, Do025833.1, Do025844.1, Do025847.1, Do025852.1, Do025856.1, Do025861.1, Do025862.1, Do025864.1, Do025866.1, Do025867.1, Do025871.1, Do025872.1, Do025875.1, Do025885.1, Do025896.1, Do025897.1, Do025909.1, Do025916.1, Do025924.1, Do025930.1, Do025931.1, Do025935.1, Do025940.1, Do025946.1,
Do025956.1, Do025957.1, Do025959.1, Do025960.1, Do025961.1, Do025964.1, Do025965.1, Do025970.1, Do025975.1, Do025977.1, Do025979.1, Do025988.1, Do025989.1, Do025993.1, Do025999.1, Do026003.1, Do026016.1, Do026026.1, Do026031.1, Do026032.1, Do026035.1, Do026036.1, Do026044.1, Do026054.1, Do026065.1,
Do026066.1, Do026069.1, Do026071.1, Do026076.1, Do026078.1, Do026080.1, Do026085.1, Do026087.1, Do026090.1, Do026092.1, Do026097.1, Do026099.1, Do026102.1, Do026103.1, Do026104.1, Do026111.1, Do026113.1, Do026118.1, Do026122.1, Do026131.1, Do026145.1, Do026149.1, Do026152.1, Do026158.1, Do026159.1,
Do026169.1, Do026170.1, Do026173.1, Do026177.1, Do026183.1, Do026194.1, Do026201.1, Do026205.1, Do026223.1, Do026232.1, Do026242.1, Do026246.1, Do026248.1, Do026251.1, Do026263.1, Do026265.1, Do026277.1, Do026279.1, Do026280.1, Do026281.1, Do026285.1, Do026289.1, Do026297.1, Do026315.1, Do026324.1,
Do026332.1, Do026334.1, Do026338.1, Do026341.1, Do026351.1, Do026365.1, Do026369.1, Do026371.1, Do026374.1, Do026378.1, Do026397.1, Do026405.1, Do026412.1, Do026418.1, Do026424.1, Do026430.1, Do026432.1, Do026435.1, Do026441.1, Do026445.1, Do026457.1, Do026458.1, Do026463.1, Do026479.1, Do026485.1,
Do026486.1, Do026492.1, Do026508.1, Do026512.1, Do026513.1, Do026514.1, Do026519.1, Do026524.1, Do026525.1, Do026527.1, Do026532.1, Do026535.1, Do026539.1, Do026544.1, Do026545.1, Do026546.1, Do026547.1, Do026551.1, Do026553.1, Do026558.1, Do026565.1, Do026567.1, Do026568.1, Do026574.1, Do026577.1,
Do026581.1, Do026582.1, Do026587.1, Do026590.1, Do026605.1, Do026608.1, Do026610.1, Do026612.1, Do026620.1, Do026625.1, Do026630.1, Do026633.1, Do026636.1, Do026638.1, Do026644.1, Do026646.1, Do026647.1, Do026652.1, Do026659.1, Do026662.1, Do026664.1, Do026669.1, Do026673.1, Do026678.1, Do026681.1,
Do026689.1, Do026701.1, Do026707.1, Do026710.1, Do026714.1, Do026725.1, Do026726.1, Do026729.1, Do026730.1, Do026746.1, Do026748.1, Do026752.1, Do026753.1, Do026756.1, Do026757.1, Do026759.1, Do026762.1, Do026763.1, Do026765.1, Do026769.1, Do026773.1, Do026776.1, Do026780.1, Do026782.1, Do026790.1,
Do026793.1, Do026797.1, Do026800.1, Do026803.1, Do026804.1, Do026812.1, Do026818.1, Do026828.1, Do026836.1, Do026840.1, Do026850.1, Do026863.1, Do026865.1, Do026869.1, Do026870.1, Do026873.1, Do026878.1, Do026880.1, Do026884.1, Do026885.1, Do026889.1, Do026902.1, Do026916.1, Do026918.1, Do026919.1,
Do026920.1, Do026931.1, Do026933.1, Do026935.1, Do026938.1, Do026950.1, Do026954.1, Do026977.1, Do026982.1, Do026983.1, Do026984.1, Do026988.1, Do026991.1, Do026997.1, Do026998.1, Do026999.1, Do027013.1, Do027015.1, Do027021.1, Do027029.1, Do027035.1, Do027037.1, Do027040.1, Do027060.1, Do027075.1,
Do027077.1, Do027079.1, Do027083.1, Do027102.1, Do027114.1, Do027116.1, Do027120.1, Do027122.1, Do027128.1, Do027131.1, Do027139.1, Do027148.1, Do027152.1, Do027162.1, Do027164.1, Do027171.1, Do027179.1, Do027187.1, Do027191.1, Do027192.1, Do027197.1, Do027207.1, Do027211.1, Do027212.1, Do027213.1,
Do027231.1, Do027237.1, Do027239.1, Do027245.1, Do027249.1, Do027258.1, Do027259.1, Do027260.1, Do027266.1, Do027268.1, Do027270.1, Do027272.1, Do027274.1, Do027275.1, Do027277.1, Do027281.1, Do027285.1, Do027292.1, Do027298.1, Do027301.1, Do027305.1, Do027307.1, Do027316.1, Do027322.1, Do027325.1,
Do027326.1, Do027328.1, Do027341.1, Do027345.1, Do027349.1, Do027359.1, Do027362.1, Do027368.1, Do027370.1, Do027372.1, Do027377.1, Do027378.1, Do027380.1, Do027383.1, Do027387.1, Do027393.1, Do027396.1, Do027402.1, Do027405.1, Do027410.1, Do027414.1, Do027415.1, Do027422.1, Do027430.1, Do027434.1,
Do027435.1, Do027439.1, Do027446.1, Do027449.1, Do027450.1, Do027462.1, Do027463.1, Do027467.1, Do027468.1, Do027482.1, Do027487.1, Do027491.1, Do027492.1, Do027493.1, Do027496.1, Do027498.1, Do027499.1, Do027501.1, Do027512.1, Do027533.1, Do027534.1, Do027535.1, Do027536.1, Do027542.1, Do027545.1,
Do027551.1, Do027559.1, Do027572.1, Do027579.1, Do027582.1, Do027598.1, Do027602.1, Do027605.1, Do027607.1, Do027610.1, Do027615.1, Do027622.1, Do027628.1, Do027629.1, Do027635.1, Do027637.1, Do027651.1, Do027653.1, Do027659.1, Do027666.1, Do027668.1, Do027672.1, Do027677.1, Do027682.1, Do027691.1,
Do027693.1, Do027696.1, Do027700.1, Do027707.1, Do027710.1, Do027722.1, Do027724.1, Do027725.1, Do027728.1, Do027730.1, Do027732.1, Do027744.1, Do027745.1, Do027748.1, Do027750.1, Do027751.1, Do027757.1, Do027759.1, Do027763.1, Do027764.1, Do027769.1, Do027773.1, Do027774.1, Do027777.1, Do027786.1,
Do027805.1, Do027810.1, Do027814.1, Do027816.1, Do027822.1, Do027830.1, Do027839.1, Do027852.1, Do027854.1, Do027855.1, Do027857.1, Do027868.1, Do027887.1, Do027888.1, Do027893.1, Do027895.1, Do027898.1, Do027904.1, Do027905.1, Do027911.1, Do027912.1, Do027917.1, Do027920.1, Do027921.1, Do027923.1,
Do027936.1, Do027946.1, Do027947.1, Do027959.1, Do027961.1, Do027963.1, Do027969.1, Do027976.1, Do027983.1, Do027986.1, Do027994.1, Do027995.1, Do027999.1, Do028011.1, Do028021.1, Do028027.1, Do028037.1, Do028043.1, Do028047.1, Do028050.1, Do028053.1, Do028059.1, Do028060.1, Do028063.1, Do028067.1,
Do028068.1, Do028072.1, Do028085.1, Do028087.1, Do028088.1, Do028098.1, Do028105.1, Do028107.1, Do028113.1, Do028116.1, Do028119.1, Do028127.1, Do028128.1, Do028130.1, Do028133.1, Do028142.1, Do028149.1, Do028154.1, Do028165.1, Do028170.1, Do028173.1, Do028189.1, Do028191.1, Do028192.1, Do028201.1,
Do028202.1, Do028206.1, Do028218.1, Do028221.1, Do028223.1, Do028233.1, Do028237.1, Do028238.1, Do028242.1, Do028246.1, Do028247.1, Do028267.1, Do028271.1, Do028278.1, Do028279.1, Do028280.1, Do028285.1, Do028293.1, Do028295.1, Do028313.1, Do028318.1, Do028328.1, Do028335.1, Do028336.1, Do028342.1,
Do028349.1, Do028353.1, Do028364.1, Do028368.1, Do028375.1, Do028384.1, Do028385.1, Do028390.1, Do028399.1, Do028404.1, Do028407.1, Do028410.1, Do028412.1, Do028416.1, Do028421.1, Do028423.1, Do028426.1, Do028429.1, Do028433.1, Do028434.1, Do028435.1, Do028438.1, Do028440.1, Do028445.1, Do028448.1,
Do028449.1, Do028458.1, Do028461.1, Do028464.1, Do028467.1, Do028480.1, Do028481.1, Do028483.1, Do028485.1, Do028489.1, Do028495.1, Do028502.1, Do028503.1, Do028506.1, Do028510.1, Do028513.1, Do028523.1, Do028526.1, Do028535.1, Do028536.1, Do028541.1, Do028547.1, Do028550.1, Do028551.1, Do028554.1,
Do028559.1, Do028560.1, Do028561.1, Do028567.1, Do028569.1, Do028571.1, Do028578.1, Do028580.1, Do028583.1, Do028589.1, Do028606.1, Do028607.1, Do028608.1, Do028612.1, Do028614.1, Do028615.1, Do028618.1, Do028619.1, Do028624.1, Do028633.1, Do028637.1, Do028639.1, Do028645.1, Do028658.1, Do028661.1,
Do028663.1, Do028665.1, Do028668.1, Do028673.1, Do028677.1, Do028680.1, Do028691.1, Do028695.1, Do028696.1, Do028699.1, Do028701.1, Do028702.1, Do028705.1, Do028722.1, Do028724.1, Do028726.1, Do028733.1, Do028746.1, Do028750.1, Do028752.1, Do028755.1, Do028761.1, Do028763.1, Do028764.1, Do028773.1,
Do028775.1, Do028779.1, Do028784.1, Do028789.1, Do028791.1, Do028807.1, Do028808.1, Do028822.1, Do028827.1, Do028832.1, Do028842.1, Do028847.1, Do028848.1, Do028855.1, Do028858.1, Do028863.1, Do028866.1, Do028870.1, Do028874.1, Do028878.1, Do028888.1, Do028889.1, Do028896.1, Do028900.1, Do028905.1,
Do028915.1, Do028920.1, Do028923.1, Do028926.1, Do028936.1, Do028938.1, Do028941.1, Do028948.1, Do028950.1, Do028951.1, Do028956.1, Do028957.1, Do028959.1, Do028962.1, Do028967.1, Do028973.1, Do028978.1, Do028990.1, Do028997.1, Do029000.1, Do029001.1, Do029008.1, Do029013.1, Do029014.1, Do029020.1,
Do029023.1, Do029025.1, Do029033.1, Do029038.1, Do029039.1, Do029042.1, Do029043.1, Do029055.1, Do029057.1, Do029058.1, Do029066.1, Do029068.1, Do029072.1, Do029073.1, Do029075.1, Do029079.1, Do029082.1, Do029085.1, Do029089.1, Do029092.1, Do029097.1, Do029103.1, Do029105.1, Do029107.1, Do029130.1,
Do029133.1, Do029134.1, Do029137.1, Do029143.1, Do029147.1, Do029149.1, Do029151.1, Do029152.1, Do029155.1, Do029161.1, Do029166.1, Do029167.1, Do029178.1, Do029180.1, Do029199.1, Do029201.1, Do029206.1, Do029217.1, Do029223.1, Do029233.1, Do029242.1, Do029256.1, Do029260.1, Do029266.1, Do029270.1,
Do029273.1, Do029279.1, Do029283.1, Do029284.1, Do029299.1, Do029304.1, Do029305.1, Do029310.1, Do029318.1, Do029332.1, Do029335.1, Do029336.1, Do029338.1, Do029343.1, Do029359.1, Do029366.1, Do029368.1, Do029378.1, Do029405.1, Do029407.1, Do029410.1, Do029415.1, Do029417.1, Do029419.1, Do029423.1,
Do029426.1, Do029428.1, Do029429.1, Do029433.1, Do029444.1, Do029449.1, Do029453.1, Do029472.1, Do029473.1, Do029474.1, Do029482.1, Do029498.1, Do029500.1, Do029503.1, Do029508.1, Do029509.1, Do029510.1, Do029511.1, Do029516.1, Do029531.1, Do029532.1, Do029536.1, Do029541.1, Do029542.1, Do029546.1,
Do029560.1, Do029561.1, Do029567.1, Do029568.1, Do029585.1, Do029591.1, Do029596.1, Do029599.1, Do029600.1, Do029602.1, Do029607.1, Do029614.1, Do029625.1, Do029626.1, Do029627.1, Do029645.1, Do029649.1, Do029652.1, Do029655.1, Do029657.1, Do029659.1, Do029681.1, Do029682.1, Do029689.1, Do029695.1,
Do029697.1, Do029698.1, Do029702.1, Do029707.1, Do029711.1, Do029713.1, Do029714.1, Do029725.1, Do029731.1, Do029732.1, Do029736.1, Do029740.1, Do029752.1, Do029755.1, Do029765.1, Do029767.1, Do029781.1, Do029785.1, Do029789.1, Do029799.1, Do029810.1, Do029813.1, Do029815.1, Do029816.1, Do029817.1,
Do029823.1, Do029827.1, Do029828.1, Do029829.1, Do029832.1, Do029835.1, Do029838.1, Do029847.1, Do029850.1, Do029857.1, Do029862.1, Do029867.1, Do029872.1, Do029873.1, Do029886.1, Do029899.1, Do029926.1, Do029928.1, Do029936.1, Do029942.1, Do029951.1, Do029952.1, Do029969.1, Do029970.1, Do029973.1,
Do029981.1, Do029987.1, Do029991.1, Do029993.1, Do030001.1, Do030009.1, Do030011.1, Do030015.1, Do030025.1, Do030031.1, Do030035.1, Do030037.1, Do030038.1, Do030044.1, Do030045.1, Do030046.1, Do030054.1, Do030058.1, Do030059.1, Do030075.1, Do030079.1, Do030089.1, Do030091.1, Do030098.1, Do030110.1,
Do030114.1, Do030119.1
